A KEGG organism pathway
Organism: Burkholderia aenigmatica (Prokaryotes > Bacteria > Betaproteobacteria > Burkholderia)
Genes are placed on KEGG's reference pathway by orthology. The organism may not use every step.

Reaction sequence 1:
Step 1: Catechol => 2-Hydroxymuconate semialdehyde. Catechol + Oxygen <=> 2-Hydroxymuconate semialdehyde (R00816, EC 1.13.11.2). Catalysed by catechol 2,3-dioxygenase: L3V59_30380, L3V59_23105.
Step 2: 2-Hydroxymuconate semialdehyde => 2-Hydroxymuconate. 2-Hydroxymuconate semialdehyde + NAD+ + H2O <=> 2-Hydroxymuconate + NADH + H+ (R02762, EC 1.2.1.85). Catalysed by aminomuconate-semialdehyde/2-hydroxymuconate-6-semialdehyde dehydrogenase: L3V59_30390.
Step 3: 2-Hydroxymuconate <=> gamma-Oxalocrotonate (R03966, EC 5.3.2.6). Catalysed by 4-oxalocrotonate tautomerase: L3V59_30415, L3V59_34210, L3V59_23350, L3V59_32925.
Step 4: gamma-Oxalocrotonate => 2-Hydroxy-2,4-pentadienoate. gamma-Oxalocrotonate <=> 2-Hydroxy-2,4-pentadienoate + CO2 (R02602, EC 4.1.1.77). Catalysed by 2-oxo-3-hexenedioate decarboxylase: dmpH (L3V59_30410).
  Alternative to steps 2-4: 2-Hydroxymuconate semialdehyde => 2-Hydroxy-2,4-pentadienoate. 2-Hydroxy-2,4-pentadienoate + Formate <=> 2-Hydroxymuconate semialdehyde + H2O (R02604, EC 3.7.1.9). Catalysed by 2-hydroxymuconate-semialdehyde hydrolase: L3V59_30420, L3V59_23100.
Step 5: 2-Hydroxy-2,4-pentadienoate => 4-Hydroxy-2-oxopentanoate. 2-Hydroxy-2,4-pentadienoate + H2O <=> 4-Hydroxy-2-oxopentanoate (R02601, EC 4.2.1.80). Catalysed by 2-keto-4-pentenoate hydratase: L3V59_37695, L3V59_23085, mhpD (L3V59_23185); 2-oxopent-4-enoate/cis-2-oxohex-4-enoate hydratase: dmpE (L3V59_30395), dmpE (L3V59_21740).
Step 6: 4-Hydroxy-2-oxopentanoate => Pyruvate + Acetaldehyde. Acetaldehyde + Pyruvate <=> 4-Hydroxy-2-oxopentanoate (R00750, EC 4.1.3.39). Catalysed by 4-hydroxy 2-oxovalerate aldolase: dmpG (L3V59_37685), dmpG (L3V59_23075), dmpG (L3V59_23175); 4-hydroxy-2-oxovalerate/4-hydroxy-2-oxohexanoate aldolase: dmpG (L3V59_30405), dmpG (L3V59_21750).
Step 7: Acetaldehyde <=> Acetyl-CoA. Acetaldehyde + CoA + NAD+ <=> Acetyl-CoA + NADH + H+ (R00228, EC 1.2.1.10). Catalysed by acetaldehyde dehydrogenase: L3V59_37690, L3V59_23080, L3V59_23180; acetaldehyde/propanal dehydrogenase: L3V59_30400, L3V59_21745.
Step 8: New starting compound: 4-Methylcatechol => 2-Hydroxy-5-methyl-cis,cis-muconic semialdehyde. 4-Methylcatechol + Oxygen <=> 2-Hydroxy-5-methyl-cis,cis-muconic semialdehyde (R05295, EC 1.13.11.2). Catalysed by catechol 2,3-dioxygenase: L3V59_30380, L3V59_23105.
Step 9: 2-Hydroxy-5-methyl-cis,cis-muconic semialdehyde => 2-Hydroxy-5-methyl-cis,cis-muconate. 2-Hydroxy-5-methyl-cis,cis-muconic semialdehyde + NAD+ + H2O <=> 2-Hydroxy-5-methyl-cis,cis-muconate + NADH + H+ (R05353, EC 1.2.1.85). Catalysed by aminomuconate-semialdehyde/2-hydroxymuconate-6-semialdehyde dehydrogenase: L3V59_30390.
Step 10: 2-Hydroxy-5-methyl-cis,cis-muconate <=> 2-Oxo-5-methyl-cis-muconate (R05389, EC 5.3.2.6). Catalysed by 4-oxalocrotonate tautomerase: L3V59_30415, L3V59_34210, L3V59_23350, L3V59_32925.
Step 11: 2-Oxo-5-methyl-cis-muconate => 2-Hydroxy-cis-hex-2,4-dienoate. 2-Oxo-5-methyl-cis-muconate <=> 2-Hydroxy-cis-hex-2,4-dienoate + CO2 (R05374, EC 4.1.1.77). Catalysed by 2-oxo-3-hexenedioate decarboxylase: dmpH.
  Alternative to steps 9-11: 2-Hydroxy-5-methyl-cis,cis-muconic semialdehyde => 2-Hydroxy-cis-hex-2,4-dienoate. 2-Hydroxy-5-methyl-cis,cis-muconic semialdehyde + H2O <=> Formate + 2-Hydroxy-cis-hex-2,4-dienoate (R05865, EC 3.7.1.9). Catalysed by 2-hydroxymuconate-semialdehyde hydrolase: L3V59_30420, L3V59_23100.
Step 12: 2-Hydroxy-cis-hex-2,4-dienoate => 4-Hydroxy-2-oxohexanoic acid. 2-Hydroxy-cis-hex-2,4-dienoate + H2O <=> 4-Hydroxy-2-oxohexanoic acid (R05864, EC 4.2.1.132). Catalysed by 2-oxopent-4-enoate/cis-2-oxohex-4-enoate hydratase: dmpE.
Step 13: 4-Hydroxy-2-oxohexanoic acid => Pyruvate + Propanal. Propanal + Pyruvate <=> 4-Hydroxy-2-oxohexanoic acid (R05298, EC 4.1.3.43). Catalysed by 4-hydroxy-2-oxovalerate/4-hydroxy-2-oxohexanoate aldolase: dmpG.
Step 14: Propanal <=> Propanoyl-CoA. Propanal + NAD+ + CoA <=> Propanoyl-CoA + NADH + H+ (R09097, EC 1.2.1.87). Catalysed by acetaldehyde/propanal dehydrogenase: L3V59_30400, L3V59_21745.

Reaction sequence 2:
Step 1: Benzoate => (1R,6S)-1,6-Dihydroxycyclohexa-2,4-diene-1-carboxylate. Benzoate + NADH + H+ + Oxygen <=> (1R,6S)-1,6-Dihydroxycyclohexa-2,4-diene-1-carboxylate + NAD+ (R05621, EC 1.14.12.10). Catalysed by benzoate/toluate 1,2-dioxygenase subunit alpha: L3V59_35280; benzoate/toluate 1,2-dioxygenase subunit beta: benB (L3V59_35275); benzoate/toluate 1,2-dioxygenase reductase component: L3V59_35270.
Step 2: (1R,6S)-1,6-Dihydroxycyclohexa-2,4-diene-1-carboxylate => Catechol. (1R,6S)-1,6-Dihydroxycyclohexa-2,4-diene-1-carboxylate + NAD+ <=> Catechol + NADH + CO2 + H+ (R00813, EC 1.3.1.25). Catalysed by dihydroxycyclohexadiene carboxylate dehydrogenase: L3V59_35265.
Step 3: New starting compound: Toluate => cis-1,2-Dihydroxy-4-methylcyclohexa-3,5-diene-1-carboxylate. Toluate + Oxygen + NADH + H+ <=> cis-1,2-Dihydroxy-4-methylcyclohexa-3,5-diene-1-carboxylate + NAD+ (R05290, EC 1.14.12.-). Catalysed by benzoate/toluate 1,2-dioxygenase subunit alpha: L3V59_35280; benzoate/toluate 1,2-dioxygenase subunit beta: benB; benzoate/toluate 1,2-dioxygenase reductase component: L3V59_35270.
Step 4: cis-1,2-Dihydroxy-4-methylcyclohexa-3,5-diene-1-carboxylate => 4-Methylcatechol. cis-1,2-Dihydroxy-4-methylcyclohexa-3,5-diene-1-carboxylate + NAD+ <=> 4-Methylcatechol + CO2 + NADH + H+ (R05292, EC 1.3.1.67). Catalysed by dihydroxycyclohexadiene carboxylate dehydrogenase: L3V59_35265.
Step 5: New starting compound: o-Toluate => 1,2-Dihydroxy-6-methylcyclohexa-3,5-dienecarboxylate. o-Toluate + Oxygen + NADH + H+ <=> 1,2-Dihydroxy-6-methylcyclohexa-3,5-dienecarboxylate + NAD+ (R05428, EC 1.14.12.-). Catalysed by benzoate/toluate 1,2-dioxygenase subunit alpha: L3V59_35280; benzoate/toluate 1,2-dioxygenase subunit beta: benB; benzoate/toluate 1,2-dioxygenase reductase component: L3V59_35270.
Step 6: 1,2-Dihydroxy-6-methylcyclohexa-3,5-dienecarboxylate => 2,3-Dihydroxytoluene. 1,2-Dihydroxy-6-methylcyclohexa-3,5-dienecarboxylate + NAD+ <=> 2,3-Dihydroxytoluene + NADH + CO2 + H+ (R05314, EC 1.3.1.68). Catalysed by dihydroxycyclohexadiene carboxylate dehydrogenase: L3V59_35265.
Step 7: New starting compound: m-Methylbenzoate => 1,6-Dihydroxy-5-methylcyclohexa-2,4-dienecarboxylate. m-Methylbenzoate + NADH + Oxygen + H+ <=> 1,6-Dihydroxy-5-methylcyclohexa-2,4-dienecarboxylate + NAD+ (R05665, EC 1.14.12.-). Catalysed by benzoate/toluate 1,2-dioxygenase subunit alpha: L3V59_35280; benzoate/toluate 1,2-dioxygenase subunit beta: benB; benzoate/toluate 1,2-dioxygenase reductase component: L3V59_35270.
Step 8: 1,6-Dihydroxy-5-methylcyclohexa-2,4-dienecarboxylate => 2,3-Dihydroxytoluene. 1,6-Dihydroxy-5-methylcyclohexa-2,4-dienecarboxylate + NAD+ <=> 2,3-Dihydroxytoluene + CO2 + NADH + H+ (R05309, EC 1.3.1.-). Catalysed by dihydroxycyclohexadiene carboxylate dehydrogenase: L3V59_35265.

Reaction sequence 3:
Step 1: p-Cumate => cis-2,3-Dihydroxy-2,3-dihydro-p-cumate. p-Cumate + Oxygen + NADH + H+ <=> cis-2,3-Dihydroxy-2,3-dihydro-p-cumate + NAD+ (R05247, EC 1.14.12.25). Catalysed by p-cumate 2,3-dioxygenase subunit alpha: L3V59_37735; p-cumate 2,3-dioxygenase subunit beta: L3V59_37730; p-cumate 2,3-dioxygenase ferredoxin component: L3V59_37715; p-cumate 2,3-dioxygenase ferredoxin reductase component: L3V59_37740.
Step 2: cis-2,3-Dihydroxy-2,3-dihydro-p-cumate => 2,3-Dihydroxy-p-cumate. cis-2,3-Dihydroxy-2,3-dihydro-p-cumate + NAD+ <=> 2,3-Dihydroxy-p-cumate + NADH + H+ (R05240, EC 1.3.1.58). Catalysed by 2,3-dihydroxy-2,3-dihydro-p-cumate dehydrogenase: L3V59_37720.
Step 3: 2,3-Dihydroxy-p-cumate => 2-Hydroxy-3-carboxy-6-oxo-7-methylocta-2,4-dienoate. 2,3-Dihydroxy-p-cumate + Oxygen <=> 2-Hydroxy-3-carboxy-6-oxo-7-methylocta-2,4-dienoate (R05248, EC 1.13.11.-). Catalysed by 2,3-dihydroxy-p-cumate/2,3-dihydroxybenzoate 3,4-dioxygenase: L3V59_37725.
Step 4: 2-Hydroxy-3-carboxy-6-oxo-7-methylocta-2,4-dienoate => 2-Hydroxy-6-oxo-7-methylocta-2,4-dienoate. 2-Hydroxy-3-carboxy-6-oxo-7-methylocta-2,4-dienoate <=> 2-Hydroxy-6-oxo-7-methylocta-2,4-dienoate + CO2 (R05377, EC 4.1.1.-). Catalysed by HCOMODA/2-hydroxy-3-carboxy-muconic semialdehyde decarboxylase: L3V59_37710.
Step 5: 2-Hydroxy-6-oxo-7-methylocta-2,4-dienoate => 2-Hydroxy-2,4-pentadienoate + 2-Methylpropanoate. 2-Hydroxy-6-oxo-7-methylocta-2,4-dienoate + H2O <=> 2-Methylpropanoate + 2-Hydroxy-2,4-pentadienoate (R05364, EC 3.7.1.-). Catalysed by HOMODA hydrolase: L3V59_37700.

Reaction sequence 4:
Step 1: p-Cymene => p-Cumic alcohol. p-Cymene + Oxygen + 2 Reduced ferredoxin + 2 H+ <=> p-Cumic alcohol + 2 Oxidized ferredoxin + H2O (R05266, EC 1.14.15.25). Catalysed by p-cymene methyl-monooxygenase: L3V59_37785; p-cymene methyl-monooxygenase electron transfer component: L3V59_37775.
Step 2: p-Cumic alcohol => 4-Isopropylbenzaldehyde. p-Cumic alcohol + NAD+ <=> 4-Isopropylbenzaldehyde + NADH + H+ (R05232). Catalysed by p-cumic alcohol dehydrogenase: L3V59_37795.
Step 3: 4-Isopropylbenzaldehyde => p-Cumate. 4-Isopropylbenzaldehyde + NAD+ + H2O <=> p-Cumate + NADH + H+ (R05235, EC 1.2.1.29). Catalysed by p-cumic aldehyde dehydrogenase: L3V59_37790.

Reaction sequence 5 (genes listed for only part of it):
Step 1: p-Xylene => 4-Methylbenzyl alcohol. Reaction R05288. No gene is listed for this step.
Step 2: 4-Methylbenzyl alcohol => p-Tolualdehyde. 4-Methylbenzyl alcohol + NAD+ <=> p-Tolualdehyde + NADH + H+ (R05282, EC 1.1.1.90). Catalysed by aryl-alcohol dehydrogenase: L3V59_41675.
Step 3: p-Tolualdehyde => Toluate. p-Tolualdehyde + NADP+ + H2O <=> Toluate + NADPH + H+ (R05289, EC 1.2.1.28). Catalysed by benzaldehyde dehydrogenase (NAD): L3V59_41680, L3V59_14860.
Step 4: New starting compound: o-Xylene => 2-Methylbenzyl alcohol. Reaction R05442. No gene is listed for this step.
Step 5: 2-Methylbenzyl alcohol => 2-Methylbenzaldehyde. 2-Methylbenzyl alcohol + NAD+ <=> 2-Methylbenzaldehyde + NADH + H+ (R05348, EC 1.1.1.90). Catalysed by aryl-alcohol dehydrogenase: L3V59_41675.
Step 6: 2-Methylbenzaldehyde => o-Toluate. 2-Methylbenzaldehyde + NADP+ + H2O <=> o-Toluate + NADPH + H+ (R05663, EC 1.2.1.28). Catalysed by benzaldehyde dehydrogenase (NAD): L3V59_41680, L3V59_14860.
Step 7: New starting compound: m-Xylene => 3-Methylbenzyl alcohol. Reaction R05443. No gene is listed for this step.
Step 8: 3-Methylbenzyl alcohol => 3-Methylbenzaldehyde. 3-Methylbenzyl alcohol + NAD+ <=> 3-Methylbenzaldehyde + NADH + H+ (R05347, EC 1.1.1.90). Catalysed by aryl-alcohol dehydrogenase: L3V59_41675.
Step 9: 3-Methylbenzaldehyde => m-Methylbenzoate. 3-Methylbenzaldehyde + NADP+ + H2O <=> m-Methylbenzoate + NADPH + H+ (R05664, EC 1.2.1.28). Catalysed by benzaldehyde dehydrogenase (NAD): L3V59_41680, L3V59_14860.

Further reactions:
  Toluate => cis-1,2-Dihydroxy-4-methylcyclohexa-3,5-diene-1-carboxylate. Toluate + Oxygen + NADPH + H+ <=> cis-1,2-Dihydroxy-4-methylcyclohexa-3,5-diene-1-carboxylate + NADP+ (R05291, EC 1.14.12.-). Catalysed by benzoate/toluate 1,2-dioxygenase subunit alpha: L3V59_35280; benzoate/toluate 1,2-dioxygenase subunit beta: benB; benzoate/toluate 1,2-dioxygenase reductase component: L3V59_35270.
  cis-1,2-Dihydroxy-4-methylcyclohexa-3,5-diene-1-carboxylate => 4-Methylcatechol. cis-1,2-Dihydroxy-4-methylcyclohexa-3,5-diene-1-carboxylate + NADP+ <=> 4-Methylcatechol + CO2 + NADPH + H+ (R05293, EC 1.3.1.67). Catalysed by dihydroxycyclohexadiene carboxylate dehydrogenase: L3V59_35265.
  2,3-Dihydroxytoluene => 2-Hydroxy-6-keto-2,4-heptadienoate. 2,3-Dihydroxytoluene + Oxygen <=> 2-Hydroxy-6-keto-2,4-heptadienoate (R04089, EC 1.13.11.2). Catalysed by catechol 2,3-dioxygenase: L3V59_30380, L3V59_23105.

Name of this pathway: Xylene degradation - Burkholderia aenigmatica
KEGG pathway baen00622
Class: Metabolism > Xenobiotics biodegradation and metabolism

Modules complete in this genome:
  Cumate degradation, p-cumate => 2-oxopent-4-enoate + 2-methylpropanoate (M00539)
  Cymene degradation, p-cymene => p-cumate (M00419)
  Benzoate degradation, benzoate => catechol / methylbenzoate => methylcatechol (M00551)
  Catechol meta-cleavage, catechol => acetyl-CoA / 4-methylcatechol => propanoyl-CoA (M00569)
